L-kynurenine degradation in Pedobacter lusitanus

Class: Amino-acid degradation. Proteins placed by automatic annotation (unreviewed entries).

Sub-pathway: L-alanine and anthranilate from L-kynurenine
Step 1 of 1: kynureninase (EC 3.7.1.3). Genes: kynU (TH53_00620, A0A0D0G2E0)
  3-hydroxy-L-kynurenine + H2O = 3-hydroxyanthranilate + L-alanine + H(+) [RHEA:25143]
  L-kynurenine + H2O = anthranilate + L-alanine + H(+) [RHEA:16813]
